CDP-diacylglycerol biosynthesis in endosymbiont of Escarpia spicata

Class: Phospholipid metabolism. Proteins placed by automatic annotation (unreviewed entries).

Sub-pathway: CDP-diacylglycerol from sn-glycerol 3-phosphate
Step 3 of 3: phosphatidate cytidylyltransferase (EC 2.7.7.41). Genes: DIZ78_04160 (A0A370DRN6)
  a 1,2-diacyl-sn-glycero-3-phosphate + CTP + H(+) = a CDP-1,2-diacyl-sn-glycerol + diphosphate [RHEA:16229]
